A KEGG organism pathway
Organism: Tepidanaerobacter acetatoxydans Re1 (Prokaryotes > Bacteria > Clostridia > Tepidanaerobacter)
Projected from a reference pathway through KEGG orthologs, so not all of it need apply to this organism.

## Reactions
* D-Glucose 1-phosphate <=> D-Glucose 6-phosphate (R08639, EC 5.4.2.2). Catalysed by phosphomannomutase / phosphoglucomutase: TepRe1_0656.
* myo-Inositol => 2,4,6/3,5-Pentahydroxycyclohexanone. myo-Inositol + NAD+ <=> 2,4,6/3,5-Pentahydroxycyclohexanone + NADH + H+ (R01183, EC 1.1.1.18). Catalysed by myo-inositol 2-dehydrogenase / D-chiro-inositol 1-dehydrogenase: TepRe1_0654.
* D-Glucose => D-Glucose 6-phosphate. ATP + D-Glucose <=> ADP + D-Glucose 6-phosphate (R00299, EC 2.7.1.1, 2.7.1.2). Catalysed by hexokinase: TepRe1_1567; glucokinase: TepRe1_0743.

## Compounds on the reference map, across all species
D-Glucose; D-Glucose 6-phosphate; D-Glucose 1-phosphate; myo-Inositol; Streptomycin; dTDP-4-dehydro-beta-L-rhamnose; 2,4,6/3,5-Pentahydroxycyclohexanone; dTDP-glucose; Streptidine 6-phosphate; Streptomycin 6-phosphate; 1-Amino-1-deoxy-scyllo-inositol; Dihydrostreptomycin 6-phosphate; 1-Amino-1-deoxy-scyllo-inositol 4-phosphate; 1-Guanidino-1-deoxy-scyllo-inositol 4-phosphate; 1D-1-Guanidino-3-amino-1,3-dideoxy-scyllo-inositol; dTDP-L-rhamnose; dTDP-L-dihydrostreptose; 1D-myo-Inositol 3-phosphate; 1-Guanidino-1-deoxy-scyllo-inositol; 1D-1-Guanidino-1-deoxy-3-dehydro-scyllo-inositol; O-(1->4)-alpha-L-Dihydrostreptosyl-streptidine 6-phosphate; NDP-N-methyl-L-glucosamine; N1-Amidinostreptamine 6-phosphate; dTDP-4-oxo-6-deoxy-D-glucose

This pathway is Streptomycin biosynthesis - Tepidanaerobacter acetatoxydans Re1.
KEGG pathway tep00521
Class: Metabolism > Biosynthesis of other secondary metabolites

Streptomycin is an aminocyclitol-aminoglycoside antibiotic produced by Streptomyces griseus. Streptomycin consists of aminocyclitol (streptidine), 6-deoxyhexose (streptose), and N-methyl-L-glucosamine moieties, which are formed by independent biosynthetic pathways. All of the moieties are derived from D-glucose. The streptidine moiety is synthesized via myo-inositol, which is then oxidized at C-1 and transaminated to give scyllo-inosamine. After phosphorylation, the compound is transamidinated by arginine. The same procedure is repeated at the C-3 position. The streptose moiety is made from D-glucose via a dTDP-glucose pathway. The exact biosynthetic route for the N-methyl-L-glucosamine moiety is unknown, though the biosynthetic gene cluster have been proposed.

## Drugs
* Streptomycin (INN)

## Related pathways
* Neomycin, kanamycin and gentamicin biosynthesis
